L-valine biosynthesis in Kingella oralis ATCC 51147

Class: Amino-acid biosynthesis. Proteins placed by automatic annotation (unreviewed entries).

Sub-pathway: L-valine from pyruvate
Step 1 of 4: acetolactate synthase (EC 2.2.1.6). Genes: ilvB (GCWU000324_01619, C4GKW3), ilvN (GCWU000324_01620, C4GKW4)
  2 pyruvate + H(+) = (2S)-2-acetolactate + CO2 [RHEA:25249]
Step 2 of 4: ketol-acid reductoisomerase (NADP(+)) (EC 1.1.1.86); ketol-acid reductoisomerase [NAD(P)(+)] (EC 1.1.1.383). Genes: ilvC (GCWU000324_01742, C4GL85)
  (2R)-2,3-dihydroxy-3-methylbutanoate + NADP(+) = (2S)-2-acetolactate + NADPH + H(+) [RHEA:22068]
  (2R,3R)-2,3-dihydroxy-3-methylpentanoate + NADP(+) = (S)-2-ethyl-2-hydroxy-3-oxobutanoate + NADPH + H(+) [RHEA:13493]
Step 3 of 4: dihydroxy-acid dehydratase (EC 4.2.1.9). Genes: ilvD (GCWU000324_01548, C4GKP4)
  (2R)-2,3-dihydroxy-3-methylbutanoate = 3-methyl-2-oxobutanoate + H2O [RHEA:24809]
  (2R,3R)-2,3-dihydroxy-3-methylpentanoate = (S)-3-methyl-2-oxopentanoate + H2O [RHEA:27694]
